Lipoprotein biosynthesis (signal peptide cleavage) in Sediminivirga luteola

Class: Protein modification. Proteins placed by automatic annotation (unreviewed entries).

Other members. Genes: lspA (GCM10011333_25150, A0A8J2TZN5), lspA (GCM10011333_32890, A0A8J2XKE2)
